A KEGG organism pathway
Organism: Streptomyces koyangensis (Prokaryotes > Bacteria > Actinomycetota > Streptomyces)
Genes are placed on KEGG's reference pathway by orthology. The organism may not use every step.

Reactions
Daidzin => Daidzein. Daidzin + H2O <=> Daidzein + beta-D-Glucose (R13051, EC 3.2.1.21). Catalysed by beta-glucosidase: D0C37_00680, D0C37_24325; beta-glucosidase: D0C37_11625, D0C37_21105, D0C37_22450, D0C37_30095.
Genistin => Genistein. Genistin + H2O <=> Genistein + beta-D-Glucose (R13052, EC 3.2.1.21). Catalysed by beta-glucosidase: D0C37_00680, D0C37_24325; beta-glucosidase: D0C37_11625, D0C37_21105, D0C37_22450, D0C37_30095.
Isoquercitrin => Quercetin. Isoquercitrin + H2O <=> Quercetin + beta-D-Glucose (R13065, EC 3.2.1.21). Catalysed by beta-glucosidase: D0C37_00680, D0C37_24325; beta-glucosidase: D0C37_11625, D0C37_21105, D0C37_22450, D0C37_30095.
Naringenin 7-O-beta-D-glucoside => Naringenin. Naringenin 7-O-beta-D-glucoside + H2O <=> Naringenin + beta-D-Glucose (R13081, EC 3.2.1.21). Catalysed by beta-glucosidase: D0C37_00680, D0C37_24325; beta-glucosidase: D0C37_11625, D0C37_21105, D0C37_22450, D0C37_30095.

The pathway described above: Degradation of flavonoids - Streptomyces koyangensis
KEGG pathway sky00946
Class: Metabolism > Biosynthesis of other secondary metabolites
